MapMan bin: Protein modification > glycosylation > N-linked glycosylation > oligosaccharyl transferase (OST) complex > component STT3
Species: Acer truncatum
Database: MapMan bin assignment (PLAZA 5.0)
Identifier: 18.1.1.5.7
Parent bin: Protein modification > glycosylation > N-linked glycosylation > oligosaccharyl transferase (OST) complex

Genes assigned to this bin (2):
- Atru.chr7.1438
- Atru.chr9.99
